Carbohydrate-active enzymes of one genome, by CAZy family (locus or protein name [GenBank protein]).
Glycoside Hydrolases (GH) in 13 proteins; GlycosylTransferases (GT) in 24 proteins; Carbohydrate Esterases (CE) in 4 proteins; Carbohydrate-Binding Modules (CBM) in 2 proteins

GH3 (1): CFLV_11655 [APT87740.1]
GH13 (3): CFLV_05200 [APT86638.1]; CFLV_07630 [APT87072.1]; CFLV_02980 [APT86257.1]
GH25 (1): CFLV_05250 [APT86647.1]
GH32 (1): CFLV_04850 [APT86576.1]
GH76 (1): CFLV_11420 [APT87698.1]
GH77 (1): CFLV_08995 [APT87314.1]
GHnc (3): CFLV_04520 [APT86519.1]; CFLV_03870 [APT86408.1]; CFLV_07590 [APT87066.1]
GT2 (5): CFLV_03370 [APT86323.1]; CFLV_06280 [APT86831.1]; CFLV_11825 [APT87769.1]; CFLV_10480 [APT87544.1]; CFLV_00930 [APT85909.1]
GT4 (7): CFLV_04350 [APT86491.1]; CFLV_01940 [APT86075.1]; CFLV_07000 [APT86964.1]; CFLV_11695 [APT87747.1]; CFLV_08380 [APT87210.1]; CFLV_01715 [APT86035.1]; CFLV_04855 [APT86577.1]
GT20 (1): CFLV_10945 [APT87618.1]
GT35 (1): CFLV_07980 [APT87137.1]
GT39 (1): CFLV_04250 [APT86471.1]
GT51 (2): CFLV_01370 [APT85974.1]; CFLV_12290 [APT87850.1]
GT53 (1): CFLV_00885 [APT85900.1]
GT81 (1): CFLV_04830 [APT86574.1]
GT85 (1): CFLV_00890 [APT85901.1]
GT87 (2): CFLV_11245 [APT87670.1]; CFLV_05370 [APT86670.1]
GT89 (1): CFLV_11810 [APT87766.1]
GT119 (1): CFLV_00220 [APT85791.1]
CE1 (2): CFLV_11800 [APT87764.1]; CFLV_11805 [APT87765.1]
CE14 (2): CFLV_04585 [APT86529.1]; CFLV_04770 [APT86563.1]
CBM48+GH13 (2): CFLV_08075 [APT87155.1]; CFLV_05195 [APT86637.1]

The entry described above is Corynebacterium flavescens OJ8.